Arginine biosynthesis in Thermodesulfobacterium geofontis OPF15

Genome GCF_000215975.1 (Thermodesulfobacteriota); 11 of 12 orthologous groups present.

- ArgA, N-acetylglutamate synthase (COG1246; EC 2.3.1.1): TOPB45_RS07850 (WP_013910302.1, 149 aa)
  L-glutamate + acetyl-CoA = N-acetyl-L-glutamate + CoA + H(+)
- ArgJ, Glutamate N-acetyltransferase (ornithine transacetylase) (COG1364; EC 2.3.1.1;EC 2.3.1.35): TOPB45_RS02765 (WP_013909331.1, 382 aa)
  L-glutamate + acetyl-CoA = N-acetyl-L-glutamate + CoA + H(+); N(2)-acetyl-L-ornithine + L-glutamate = N-acetyl-L-glutamate + L-ornithine
- ArgB, N-acetylglutamate kinase (COG0548; EC 2.7.2.8): TOPB45_RS05345 (WP_013909828.1, 298 aa)
  N-acetyl-L-glutamate + ATP = N-acetyl-L-glutamyl 5-phosphate + ADP
- ArgC, N-acetyl-gamma-glutamylphosphate reductase (COG0002; EC 1.2.1.38): TOPB45_RS03725 (WP_013909519.1, 344 aa)
  N-acetyl-L-glutamate 5-semialdehyde + phosphate + NADP(+) = N-acetyl-L-glutamyl 5-phosphate + NADPH + H(+)
- ArgD, Acetylornithine aminotransferase (COG4992; EC 2.6.1.11;EC 2.6.1.17): TOPB45_RS00700 (WP_013908954.1, 395 aa)
  N(2)-acetyl-L-ornithine + 2-oxoglutarate = N-acetyl-L-glutamate 5-semialdehyde + L-glutamate; N-succinyl-(2S,6S)-2,6-diaminopimelate + 2-oxoglutarate = (S)-2-succinylamino-6-oxoheptanedioate + L-glutamate
- ArgE, Acetylornithine deacetylase (COG0624; EC 3.5.1.16): TOPB45_RS06295 (WP_013910003.1, 331 aa)
  N(2)-acetyl-L-ornithine + H2O = L-ornithine + acetate
- CarA, Carbamoylphosphate synthase small subunit (COG0505; EC 6.3.5.5): TOPB45_RS02785 (WP_013909335.1, 377 aa)
  hydrogencarbonate + L-glutamine + 2 ATP + H2O = carbamoyl phosphate + L-glutamate + 2 ADP + phosphate + 2 H(+)
- CarB, Carbamoylphosphate synthase large subunit (COG0458; EC 6.3.5.5): TOPB45_RS06590 (WP_013910055.1, 1087 aa)
  hydrogencarbonate + L-glutamine + 2 ATP + H2O = carbamoyl phosphate + L-glutamate + 2 ADP + phosphate + 2 H(+)
- ArgF, Ornithine carbamoyltransferase (COG0078; EC 2.1.3.3): TOPB45_RS08400 (WP_013910408.1, 302 aa)
  carbamoyl phosphate + L-ornithine = L-citrulline + phosphate + H(+)
- ArgG, Argininosuccinate synthase (COG0137; EC 6.3.4.5): TOPB45_RS02530 (WP_013909288.1, 401 aa)
  L-citrulline + L-aspartate + ATP = 2-(N(omega)-L-arginino)succinate + AMP + diphosphate + H(+)
- ArgH, Argininosuccinate lyase (COG0165; EC 4.3.2.1): TOPB45_RS08340 (WP_041430785.1, 460 aa)
  2-(N(omega)-L-arginino)succinate = fumarate + L-arginine
Not found in this genome: ArgD (COG0160)
